Organism: Cairina moschata. Proteins placed by automatic annotation (unreviewed entries).

Sub-pathway: D-ribose 5-phosphate from beta-D-ribopyranose
Step 2 of 2: ribokinase (EC 2.7.1.15). Genes: RBKS (A0A8C3CNL1)
  D-ribose + ATP = D-ribose 5-phosphate + ADP + H(+) [RHEA:13697]

Pathway: D-ribose degradation (carbohydrate metabolism) in Cairina moschata.
